Organism: Calothrix parasitica NIES-267. Proteins placed by automatic annotation (unreviewed entries).

Sub-pathway: heme O from protoheme
Step 1 of 1: heme o synthase (EC 2.5.1.141). Genes: ctaB (NIES267_63290, A0A1Z4M0B3)
  heme b + (2E,6E)-farnesyl diphosphate + H2O = Fe(II)-heme o + diphosphate [RHEA:28070]

Pathway: heme O biosynthesis (porphyrin-containing compound metabolism) in Calothrix parasitica NIES-267.
